Protein biosynthesis > ribosome biogenesis > large ribosomal subunit (LSU) > LSU processome > pre-60S ribosomal subunit nuclear assembly
Utricularia gibba, MapMan bin assignment (PLAZA 5.0)

Identifier: 17.1.2.2.1
Parent bin: Protein biosynthesis > ribosome biogenesis > large ribosomal subunit (LSU) > LSU processome
Child terms with annotated genes: Protein biosynthesis > ribosome biogenesis > large ribosomal subunit (LSU) > LSU processome > pre-60S ribosomal subunit nuclear assembly > assembly factor (SSF1) (1); Protein biosynthesis > ribosome biogenesis > large ribosomal subunit (LSU) > LSU processome > pre-60S ribosomal subunit nuclear assembly > PES-BOP1-WDR12 (PeBoW) complex (3); Protein biosynthesis > ribosome biogenesis > large ribosomal subunit (LSU) > LSU processome > pre-60S ribosomal subunit nuclear assembly > ARPF2-ARRS1 assembly complex (2); Protein biosynthesis > ribosome biogenesis > large ribosomal subunit (LSU) > LSU processome > pre-60S ribosomal subunit nuclear assembly > assembly factor (NLE) (1); Protein biosynthesis > ribosome biogenesis > large ribosomal subunit (LSU) > LSU processome > pre-60S ribosomal subunit nuclear assembly > assembly factor (RID3) (2); Protein biosynthesis > ribosome biogenesis > large ribosomal subunit (LSU) > LSU processome > pre-60S ribosomal subunit nuclear assembly > regulatory GTPase (NOG1) (1); Protein biosynthesis > ribosome biogenesis > large ribosomal subunit (LSU) > LSU processome > pre-60S ribosomal subunit nuclear assembly > regulatory GTPase (NUG2) (1); Protein biosynthesis > ribosome biogenesis > large ribosomal subunit (LSU) > LSU processome > pre-60S ribosomal subunit nuclear assembly > assembly factor (NSA1) (1); Protein biosynthesis > ribosome biogenesis > large ribosomal subunit (LSU) > LSU processome > pre-60S ribosomal subunit nuclear assembly > assembly factor (RPF1) (1); Protein biosynthesis > ribosome biogenesis > large ribosomal subunit (LSU) > LSU processome > pre-60S ribosomal subunit nuclear assembly > assembly factor (EBP2) (1); Protein biosynthesis > ribosome biogenesis > large ribosomal subunit (LSU) > LSU processome > pre-60S ribosomal subunit nuclear assembly > assembly factor (NOP16) (1); Protein biosynthesis > ribosome biogenesis > large ribosomal subunit (LSU) > LSU processome > pre-60S ribosomal subunit nuclear assembly > assembly factor (NOP15) (1); Protein biosynthesis > ribosome biogenesis > large ribosomal subunit (LSU) > LSU processome > pre-60S ribosomal subunit nuclear assembly > assembly factor (SMO4) (1); Protein biosynthesis > ribosome biogenesis > large ribosomal subunit (LSU) > LSU processome > pre-60S ribosomal subunit nuclear assembly > regulatory GTPase (NUG1/NSN1) (1)

Protein biosynthesis > ribosome biogenesis > large ribosomal subunit (LSU) > LSU processome > pre-60S ribosomal subunit nuclear assembly > assembly factor (SSF1) (1):
- unitig_26.g10170

Protein biosynthesis > ribosome biogenesis > large ribosomal subunit (LSU) > LSU processome > pre-60S ribosomal subunit nuclear assembly > PES-BOP1-WDR12 (PeBoW) complex (3):
- unitig_899.g15494
- unitig_21.g20810
- unitig_747.g21846

Protein biosynthesis > ribosome biogenesis > large ribosomal subunit (LSU) > LSU processome > pre-60S ribosomal subunit nuclear assembly > ARPF2-ARRS1 assembly complex (2):
unitig_21.g20656, unitig_0.g1556

Protein biosynthesis > ribosome biogenesis > large ribosomal subunit (LSU) > LSU processome > pre-60S ribosomal subunit nuclear assembly > assembly factor (NLE) (1):
- unitig_26.g10141

Protein biosynthesis > ribosome biogenesis > large ribosomal subunit (LSU) > LSU processome > pre-60S ribosomal subunit nuclear assembly > assembly factor (RID3) (2):
unitig_19.g30012, unitig_8.g5020

Protein biosynthesis > ribosome biogenesis > large ribosomal subunit (LSU) > LSU processome > pre-60S ribosomal subunit nuclear assembly > regulatory GTPase (NOG1) (1):
- unitig_749.g14333

Protein biosynthesis > ribosome biogenesis > large ribosomal subunit (LSU) > LSU processome > pre-60S ribosomal subunit nuclear assembly > regulatory GTPase (NUG2) (1):
- unitig_46.g18324

Protein biosynthesis > ribosome biogenesis > large ribosomal subunit (LSU) > LSU processome > pre-60S ribosomal subunit nuclear assembly > assembly factor (NSA1) (1):
unitig_699.g19657

Protein biosynthesis > ribosome biogenesis > large ribosomal subunit (LSU) > LSU processome > pre-60S ribosomal subunit nuclear assembly > assembly factor (RPF1) (1):
unitig_747.g21998

Protein biosynthesis > ribosome biogenesis > large ribosomal subunit (LSU) > LSU processome > pre-60S ribosomal subunit nuclear assembly > assembly factor (EBP2) (1):
- unitig_744.g24672

Protein biosynthesis > ribosome biogenesis > large ribosomal subunit (LSU) > LSU processome > pre-60S ribosomal subunit nuclear assembly > assembly factor (NOP16) (1):
unitig_0.g659

Protein biosynthesis > ribosome biogenesis > large ribosomal subunit (LSU) > LSU processome > pre-60S ribosomal subunit nuclear assembly > assembly factor (NOP15) (1):
unitig_26.g9455

Protein biosynthesis > ribosome biogenesis > large ribosomal subunit (LSU) > LSU processome > pre-60S ribosomal subunit nuclear assembly > assembly factor (SMO4) (1):
unitig_27.g25095

Protein biosynthesis > ribosome biogenesis > large ribosomal subunit (LSU) > LSU processome > pre-60S ribosomal subunit nuclear assembly > regulatory GTPase (NUG1/NSN1) (1):
unitig_8.g3755
